# Aradu.J1UD9 targets

Organism: Arachis duranensis
Source: PlantRegMap
Method: promoter motif matches that lie in conserved elements or pass the FunTFBS conservation filter

Targets with a functional binding site (FunTFBS) (30):
Aradu.1U99F, Aradu.26YUA, Aradu.27G8H, Aradu.485JI, Aradu.4B23U, Aradu.4I0LR, Aradu.84CRR, Aradu.9DD9N, Aradu.B2G6R, Aradu.C4KGF, Aradu.C65VQ, Aradu.CKV49, Aradu.D053C, Aradu.F54ZV, Aradu.GI3RP, Aradu.HDV4R, Aradu.HP9IR, Aradu.HVZ6R, Aradu.I5C3V, Aradu.JRV5C, Aradu.K66VF, Aradu.N7QSL, Aradu.NAE9S, Aradu.PKB4X, Aradu.Q0IU3,
Aradu.Q8PZQ, Aradu.R8LP2, Aradu.U28DN, Aradu.U82NL, Aradu.ZC5VT

Targets with a motif in a conserved element (122):
Aradu.00U6W, Aradu.02TGY, Aradu.0S9RM, Aradu.10YCG, Aradu.15HA9, Aradu.19ICM, Aradu.1D82M, Aradu.28PH8, Aradu.2T2XJ, Aradu.2ZD5V, Aradu.3365C, Aradu.3H15Z, Aradu.3HK8U, Aradu.4A8A2, Aradu.4CR9A, Aradu.4P1MR, Aradu.4XE1V, Aradu.56AUE, Aradu.5E0HP, Aradu.5KK2Q, Aradu.5T8EP, Aradu.5U94L, Aradu.652QS, Aradu.66WBT, Aradu.75T65,
Aradu.89AC8, Aradu.8KU00, Aradu.8N87B, Aradu.9I07T, Aradu.A0LLL, Aradu.A1MN7, Aradu.AKU7Y, Aradu.B2Y79, Aradu.BQ75L, Aradu.BST2V, Aradu.BZ0AR, Aradu.C3HKT, Aradu.C5YVP, Aradu.C8DTG, Aradu.CZN2E, Aradu.D9TW9, Aradu.DH7CT, Aradu.DJ62L, Aradu.E02V7, Aradu.E054S, Aradu.E6JAQ, Aradu.EH8VM, Aradu.EL81N, Aradu.EV05F, Aradu.F4VRK,
Aradu.FE3TS, Aradu.FKX6J, Aradu.FXQ56, Aradu.G1U36, Aradu.G1ZKI, Aradu.GWU2F, Aradu.H4WMZ, Aradu.HEG3V, Aradu.IJY76, Aradu.IU0EI, Aradu.J11XP, Aradu.J1P2T, Aradu.J2BH0, Aradu.JGT4J, Aradu.JW5TE, Aradu.K2M4L, Aradu.KD9C1, Aradu.L0ZRS, Aradu.LIT98, Aradu.LW197, Aradu.LW5ZU, Aradu.ML4X8, Aradu.MT1JG, Aradu.N8MU8, Aradu.NH4VM,
Aradu.P6ZPS, Aradu.P8NUI, Aradu.Q360E, Aradu.Q5996, Aradu.Q6P6Q, Aradu.Q8EHG, Aradu.R3V87, Aradu.R4RRW, Aradu.R9BU7, Aradu.RB14Z, Aradu.S9A7Z, Aradu.SP6QR, Aradu.TEL0Q, Aradu.TJ219, Aradu.TM3QH, Aradu.U8J4Q, Aradu.U8TGW, Aradu.UJJ9I, Aradu.UK9HM, Aradu.USI0I, Aradu.V09JZ, Aradu.V3AMP, Aradu.V9RN1, Aradu.VB4ZI, Aradu.VIH8G,
Aradu.VN8X3, Aradu.VP5WD, Aradu.W4J0C, Aradu.WNJ5D, Aradu.X0R3B, Aradu.X0VE4, Aradu.X5630, Aradu.X5CIT, Aradu.X7MW8, Aradu.X9U68, Aradu.XD5SD, Aradu.XQ725, Aradu.XSV74, Aradu.YGW68, Aradu.YL6AN, Aradu.YN8EI, Aradu.Z156R, Aradu.Z3AAT, Aradu.ZJ13R, Aradu.ZTH2M, Aradu.ZVA36, Aradu.ZVM3C
